Vancomycin resistance - Verrucosispora sp. NA02020
KEGG pathway ver01502
Organism: Verrucosispora sp. NA02020 (Prokaryotes > Bacteria > Actinomycetota > Micromonospora)
The steps and any description are KEGG's general ones. This genome's genes are matched to them by orthology.
Class: Human Diseases > Drug resistance: antimicrobial

[Genes]
  HUT12_05755: M15 family metallopeptidase [K08641; EC 3.4.13.22]
  HUT12_17545: M15 family metallopeptidase [K08641; EC 3.4.13.22]
  HUT12_05750: D-alanine--D-alanine ligase [K01921; EC 6.3.2.4]
  HUT12_07740: D-alanine--D-alanine ligase [K01921; EC 6.3.2.4]
  HUT12_32065: D-alanine--D-alanine ligase [K01921; EC 6.3.2.4]
  HUT12_28085: alanine racemase [K01775; EC 5.1.1.1]
  HUT12_24285: UDP-N-acetylmuramoyl-tripeptide--D-alanyl-D-alanine ligase [K01929; EC 6.3.2.10]
  HUT12_24280: phospho-N-acetylmuramoyl-pentapeptide-transferase [K01000; EC 2.7.8.13]
  murG (HUT12_24270): undecaprenyldiphospho-muramoylpentapeptide beta-N-acetylglucosaminyltransferase [K02563; EC 2.4.1.227]
